Cell wall organisation > cutin and suberin > cuticular lipid formation > fatty acyl in-chain hydroxylase
Tarenaya hassleriana, MapMan bin assignment (PLAZA 5.0)

Identifier: 21.9.1.2
Parent bin: Cell wall organisation > cutin and suberin > cuticular lipid formation

Genes assigned to this bin (1):
- THA.LOC104823189
